NAD de novo biosynthesis IV (anaerobic) in Roseitalea porphyridii
Subsystem of Roseitalea-porphyridii (paromita98/RECONSTRUCTION-OF-GENOME-SCALE-METABOLIC-MODEL), a genome-scale metabolic model of Roseitalea porphyridii. It holds 6 reactions and 2 genes.

- ATP + Nicotinamide ribonucleotide <=> PPi + NAD in the cytosol. ATP:nicotinamide-nucleotide adenylyltransferase (EC 2.7.7.18), no gene assigned. KEGG R00137; MetaNetX MNXR95841.
- Iminoaspartate + Glycerone-phosphate => 2 H2O + Phosphate + Quinolinate in the cytosol. glycerone phosphate:iminosuccinate alkyltransferase (cyclizing) (EC 2.5.1.72), encoded by NZ_CP036532_1_1288971_1289849. KEGG R04292; MetaNetX MNXR103400.
- H+ + PRPP + Quinolinate => PPi + CO2 + Nicotinate ribonucleotide in the cytosol. Nicotinate-nucleotide:pyrophosphate phosphoribosyltransferase (carboxylating) (EC 2.4.2.19), no gene assigned. KEGG R03348; MetaNetX MNXR101980.
- ATP + Nicotinate ribonucleotide <=> PPi + Deamido-NAD in the cytosol. ATP:nicotinamide-nucleotide adenylyltransferase (EC 2.7.7.18), no gene assigned. KEGG R03005; MetaNetX MNXR101978.
- NH3 + ATP + Deamido-NAD => PPi + 2 H+ + NAD + AMP in the cytosol. deamido-NAD+:ammonia ligase (AMP-forming) (EC 6.3.5.1), encoded by NZ_CP036532_1_2198776_2197145. KEGG R00189; MetaNetX MNXR101897.
- H2O + ATP + L-Glutamine + Deamido-NAD => PPi + 2 H+ + NAD + L-Glutamate + AMP in the cytosol. Deamido-NAD+:L-glutamine amido-ligase (AMP-forming) (EC 6.3.5.1), encoded by NZ_CP036532_1_2198776_2197145. KEGG R00257; MetaNetX MNXR97678.